MapMan bin: Vesicle trafficking > multi-pathway trafficking regulation > clathrin coated vesicle (CCV) machinery > CCV accessory factor activities > clathrin assembly protein (PICALM9)
Species: Spirodela polyrhiza
Database: MapMan bin assignment (MapMan store resource 545)
Identifier: 22.5.1.8.5
Parent bin: Vesicle trafficking > multi-pathway trafficking regulation > clathrin coated vesicle (CCV) machinery > CCV accessory factor activities

Genes assigned to this bin (1):
- spipo15g0040700
